One subsystem of Gut microbiome atlas model msp_1328, a genome-scale metabolic model of unclassified RF39 Mollicutes (metagenomic species pangenome msp_1328): 3 reactions.
The model file names no subsystems; reactions are grouped by the subsystem or pathway that their identifiers have in BiGG, VMH, KEGG or MetaCyc, so a group may be only a fragment of its pathway.

reaction | equation | compartment | EC | gene rule | PMID
2-Dehydro-3-deoxy-D-octonate-8-phosphate | H2O + Phosphoenolpyruvate + D-Arabinose5-phosphate -> Phosphate + H+ + 3-Deoxy-D-manno-octulosonate8-phosphate | cytosol | 2.5.1.55, 4.1.2.16 | - | -
CTP:3-deoxy-D-manno-octulosonate cytidylyltransferase | CTP + KDO -> PPi + CMP-KDO | cytosol | 2.7.7.38 | - | -
(R)-3-Hydroxytetradecanoly-[acyl-carrier-protein]:UDP-N-acetyl- | UDP-N-acetylglucosamine + HMA -> UDP-3-O-(beta-hydroxymyristoyl)-N-acetylglucosamine + ACP | cytosol | 2.3.1.129 | - | -

Subsystem: Lipopolysaccharide biosynthesis